tRNA modification in Winkia neuii UMB0125

Genome GCF_002860645.2 (Actinomycetota); 27 of 67 orthologous groups present.

- DusA, tRNA-dihydrouridine synthase (COG0042; EC 1.3.1.91): CYJ20_RS04185 (WP_231288181.1, 402 aa)
- MiaA, tRNA A37 N6-isopentenylltransferase MiaA (COG0324; EC 2.5.1.75): CYJ20_RS06175 (WP_004804820.1, 297 aa)
- MiaB, tRNA A37 methylthiotransferase MiaB (COG0621; EC 2.8.4.3): CYJ20_RS06180 (WP_004804818.1, 498 aa)
- TsaB, tRNA A37 threonylcarbamoyladenosine modification protein TsaB (COG1214): CYJ20_RS02815 (WP_004805846.1, 245 aa)
- TsaC, tRNA A37 threonylcarbamoyladenosine synthetase subunit TsaC/SUA5/YrdC (COG0009; EC 2.7.7.87): CYJ20_RS03765 (WP_004806102.1, 491 aa), CYJ20_RS05275 (WP_284598953.1, 206 aa)
- TsaD, tRNA A37 threonylcarbamoyltransferase TsaD (COG0533; EC 2.3.1.234): CYJ20_RS02840 (WP_004805857.1, 348 aa)
- TsaE, tRNA A37 threonylcarbamoyladenosine biosynthesis protein TsaE (COG0802): CYJ20_RS02810 (WP_048707201.1, 202 aa)
- TrmB, tRNA G46 N7-methylase TrmB (COG0220; EC 2.1.1.33): CYJ20_RS04050 (WP_101485664.1, 242 aa)
- TrmD, tRNA G37 N-methylase TrmD (COG0336; EC 2.1.1.228): CYJ20_RS06435 (WP_284599004.1, 438 aa)
- MnmA, tRNA U34 2-thiouridine synthase MnmA/TrmU, contains the PP-loop ATPase domain (COG0482; EC 2.8.1.13): CYJ20_RS03905 (WP_004806162.1, 363 aa)
- PcnB, tRNA nucleotidyltransferase/poly(A) polymerase (COG0617; EC 2.7.7.72): CYJ20_RS00245 (WP_051004240.1, 471 aa)
- QueE, 7-carboxy-7-deazaguanine synthase NrdG/QueE (COG0602; EC:4.3.99.3): CYJ20_RS01195 (WP_004806726.1, 213 aa)
- Gcd14, tRNA A58 N-methylase Trm61 (COG2519; EC 2.1.1.220): CYJ20_RS04735 (WP_048707296.1, 336 aa)
- SpoU, tRNA G18 (ribose-2'-O)-methylase SpoU (COG0566; EC 2.1.1.34): CYJ20_RS01745 (WP_004806480.1, 213 aa), CYJ20_RS04840 (WP_284599202.1, 278 aa), CYJ20_RS05940 (WP_065420880.1, 281 aa), CYJ20_RS10010 (WP_004807984.1, 328 aa)
- TadA, tRNA(Arg) A34 adenosine deaminase TadA (COG0590; EC 3.5.4.33): CYJ20_RS00875 (WP_004806849.1, 155 aa)
- RluF, tRNA(Tyr)-35 pseudouridylate synthase RluF (COG1187): CYJ20_RS05605 (WP_141740511.1, 249 aa)
- Tgt, Queuine/archaeosine tRNA-ribosyltransferase (COG0343; EC 2.4.2.29): CYJ20_RS04525 (WP_004805478.1, 404 aa)
- TilS, tRNA(Ile)-lysidine synthase TilS/MesJ or tRNA-C32 2-thiocytidine synthase TtcA (COG0037; EC 6.3.4.19;EC 2.8.1.-): CYJ20_RS08400 (WP_004807284.1, 356 aa)
- Trm4, tRNA-C34 or C48 C5-methylase Trm4/Trm9 (COG0144; EC:2.1.1.229;EC 2.1.1.-): CYJ20_RS05135 (WP_004805240.1, 462 aa)
- TrmA, tRNA/tmRNA/rRNA uracil-C5-methylase, TrmA/RlmC/RlmD family (COG2265; EC 2.1.1.35;EC 2.1.1.189;EC 2.1.1.190): CYJ20_RS00695 (WP_004806927.1, 371 aa), CYJ20_RS02845 (WP_004805859.1, 377 aa), CYJ20_RS05020 (WP_004805293.1, 405 aa)
- Dcm, tRNA-C38 C5-methylase DNMT2/TRDMT1 (COG0270; EC 2.1.1.204): CYJ20_RS07390 (WP_284599033.1, 508 aa), CYJ20_RS09320 (WP_004007618.1, 468 aa)
- TapT, tRNA-U47 aminocarboxypropyltransferase TapT (COG1187; EC:2.5.1.25): CYJ20_RS05605 (WP_141740511.1, 249 aa)
- TrmL, tRNA(Leu) C34 or U34 (ribose-2'-O)-methylase TrmL, contains SPOUT domain (COG0219; EC 2.1.1.207): CYJ20_RS04670 (WP_040314687.1, 153 aa)
- TrmO, tRNA (Thr-GGU) A37 N6-methylase (COG1720; EC 2.1.1.-): CYJ20_RS05085 (WP_004805261.1, 230 aa)
- TrmR, tRNA 5-hydroxyU34 O-methylase TrmR/YrrM (COG4122; EC 2.1.1.-): CYJ20_RS02970 (WP_004805910.1, 210 aa)
- TruA, tRNA-U38,U39,U40 pseudouridine synthase TruA (COG0101; EC 5.4.99.12): CYJ20_RS02575 (WP_004805756.1, 279 aa)
- TruB, tRNA-U55 pseudouridine synthase TruB (COG0130; EC 5.4.99.25): CYJ20_RS06285 (WP_004804767.1, 314 aa)
Not found in this genome: MiaE (COG4445), TcdA (COG1179), Bud32 (COG3642), Pcc1 (COG2892), Trm11 (COG1041), MnmC (COG4121), MnmE (COG0486), MnmG (COG0445), QueA (COG0809), QueC (COG0603), QueD (COG0720), QueFC (COG0780), QueG (COG1600), CCA1 (COG1746), Cgi121 (COG1617), Pus10 (COG1258), SEN2 (COG1676), SelU (COG2603), Tan1 (COG1818), Thg1 (COG4021), TiaS (COG1571), TmcA (COG1444), TmcAL (COG1323), Trl1 (COG5324), Trm5 (COG2520), Trm7 (COG0293), TrmFO (COG1206), TrmJ (COG0565), CmoB (COG0500), CmoM (COG2227), TrmK (COG2384), TrmN6 (COG4123), TrmY (COG1901), Trm1 (COG1867), Trm10 (COG2419), Trm14 (COG0116), TruD (COG0585), Tyw1 (COG0731), Tyw3 (COG1590),  (COG2117)
